Clusters of the STRING functional association network
Organism: Nicotiana tabacum
Each line gives the genes, then the name.

LOC107759023, LOC107760029, LOC107761084, LOC107765699, LOC107766549, LOC107772915, LOC107787373, LOC107788417, LOC107790768, LOC107792779, LOC107793818, LOC107795935, LOC107796491, LOC107801628, LOC107803641, LOC107805340, LOC107810426, LOC107815825, LOC107819196, LOC107827084, LOC107827835, LOC107828646 -> Mixed, incl. Megasporogenesis, and Protein LIN37
LOC107759023, LOC107760029, LOC107761084, LOC107766549, LOC107772915, LOC107788417, LOC107790768, LOC107793818, LOC107796491, LOC107805340, LOC107815825, LOC107819196, LOC107827084, LOC107828646 -> Mixed, incl. Protein LIN37, and Megasporogenesis
LOC107759023, LOC107790768, LOC107793818, LOC107805340, LOC107815825, LOC107828646 -> Megasporogenesis, and Structural constituent of cell wall
LOC107760029, LOC107761084, LOC107766549, LOC107796491, LOC107819196, LOC107827084 -> Protein LIN37, and Methyltransferase domain
LOC107792779, LOC107795935, LOC107801628, LOC107803641, LOC107827835 -> Haem oxygenase HugZ-like superfamily, and 3-hydroxyisobutyryl-CoA hydrolase activity
LOC107761515, LOC107766703, LOC107769480, LOC107773916, LOC107781454, LOC107784281, LOC107786890, LOC107809368, LOC107812651, LOC107818931, LOC107823659, LOC107831569, LOC107831941 -> Anaerobic respiration, and Structural constituent of cell wall
LOC107761515, LOC107784281, LOC107809368, LOC107812651, LOC107818931 -> Structural constituent of cell wall, and E3 ubiquitin-protein ligase PUB22/23/24-like
LOC107766703, LOC107769480, LOC107823659, LOC107831569, LOC107831941 -> Anaerobic respiration
LOC107759329, LOC107762232, LOC107765985, LOC107766245, LOC107766300, LOC107767975, LOC107768115, LOC107769146, LOC107769829, LOC107770397, LOC107771266, LOC107772429, LOC107773776, LOC107775638, LOC107777396, LOC107777687, LOC107779961, LOC107784636, LOC107784822, LOC107786679, LOC107797342, LOC107798174, LOC107798777, LOC107799246, LOC107800869, LOC107801391, LOC107802640, LOC107802655, LOC107803300, LOC107804559, LOC107805074, LOC107805077, LOC107805402, LOC107805506, LOC107807100, LOC107811045, LOC107811841, LOC107815300, LOC107816603, LOC107819123, LOC107819220, LOC107819509, LOC107819774, LOC107820081, LOC107823974, LOC107824864, LOC107827696, LOC107828299, LOC107832566 -> Mostly uncharacterized, incl. ribose-5-phosphate isomerase activity, and AP2 domain
LOC107762232, LOC107765985, LOC107766300, LOC107767975, LOC107768115, LOC107769146, LOC107769829, LOC107770397, LOC107771266, LOC107773776, LOC107777396, LOC107777687, LOC107779961, LOC107784822, LOC107797342, LOC107798174, LOC107798777, LOC107801391, LOC107802640, LOC107804559, LOC107805077, LOC107805506, LOC107807100, LOC107811045, LOC107815300, LOC107819509, LOC107819774, LOC107820081, LOC107823974, LOC107827696, LOC107828299 -> Mixed, incl. ribose-5-phosphate isomerase activity, and Protein WVD2-like 5/6
LOC107762232, LOC107765985, LOC107766300, LOC107768115, LOC107769146, LOC107773776, LOC107798174, LOC107798777, LOC107801391, LOC107804559, LOC107805506, LOC107811045, LOC107819774, LOC107820081, LOC107828299 -> Mixed, incl. ribose-5-phosphate isomerase activity, and Myb/SANT-like DNA-binding domain
LOC107762232, LOC107765985, LOC107768115, LOC107769146, LOC107819774 -> ribose-5-phosphate isomerase activity, and Probable transposase, Ptta/En/Spm, plant
LOC107773776, LOC107801391, LOC107804559, LOC107805506, LOC107811045 -> Myb/SANT-like DNA-binding domain, and ribose-5-phosphate isomerase activity
LOC107767975, LOC107769829, LOC107771266, LOC107777396, LOC107777687, LOC107784822, LOC107797342, LOC107802640, LOC107805077, LOC107807100, LOC107815300, LOC107819509, LOC107823974, LOC107827696 -> Mixed, incl. Protein WVD2-like 5/6, and BAG family molecular chaperone regulator 5/6/7/8
LOC107769829, LOC107777687, LOC107797342, LOC107802640, LOC107805077, LOC107823974 -> Mixed, incl. F-box protein SNE/GID2, and Rejection of pollen from other species
LOC107771266, LOC107777396, LOC107815300, LOC107819509, LOC107827696 -> Protein WVD2-like 5/6, and BAG family molecular chaperone regulator 5/6/7/8
LOC107759329, LOC107766245, LOC107772429, LOC107775638, LOC107784636, LOC107786679, LOC107799246, LOC107800869, LOC107802655, LOC107803300, LOC107805074, LOC107805402, LOC107811841, LOC107816603, LOC107819123, LOC107819220, LOC107824864, LOC107832566 -> Mixed, incl. AP2 domain, and Plant pleckstrin homology-like region
LOC107775638, LOC107800869, LOC107803300, LOC107819123, LOC107819220, LOC107824864, LOC107832566 -> Mixed, incl. Anthocyanin-containing compound biosynthetic process, and F-box associated domain, type 3
LOC107768964, LOC107769782, LOC107776799, LOC107813387, LOC107826535 -> Ribosomal protein S6, plastid/chloroplast
LOC107766245, LOC107784636, LOC107802655, LOC107805074, LOC107811841, LOC107816603 -> Mixed, incl. AP2 domain, and Plant pleckstrin homology-like region
LOC107762639, LOC107765260, LOC107765720, LOC107768607, LOC107770978, LOC107770753, LOC107773246, LOC107778625, LOC107784823, LOC107789922, LOC107792786, LOC107799199, LOC107804597, LOC107806304, LOC107807822, LOC107807847, LOC107809455, LOC107813750, LOC107815272, LOC107818724, LOC107820367, LOC107820957, LOC107822548 -> Mixed, incl. H4 histone acetyltransferase complex, and Putative transcription factor GTE, bromodomain
LOC107762639, LOC107770978, LOC107770753, LOC107773246, LOC107778625, LOC107789922, LOC107792786, LOC107809455, LOC107813750, LOC107815272, LOC107820367, LOC107820957, LOC107822548 -> Mixed, incl. Potential DNA-binding domain, and Chromatin modification-related protein Eaf7/MRGBP
LOC107762639, LOC107770978, LOC107770753, LOC107778625, LOC107789922, LOC107792786, LOC107813750, LOC107820367 -> Mixed, incl. Potential DNA-binding domain, and Chromatin modification-related protein Eaf7/MRGBP
LOC107765720, LOC107768607, LOC107806304, LOC107807847, LOC107818724 -> Major pollen allergen Lol pI, and mRNA cap binding complex
LOC107759395, LOC107762032, LOC107761958, LOC107766879, LOC107768440, LOC107768800, LOC107771079, LOC107771724, LOC107774955, LOC107777930, LOC107778021, LOC107778213, LOC107780501, LOC107782832, LOC107786386, LOC107786965, LOC107793902, LOC107795658, LOC107795842, LOC107796019, LOC107796178, LOC107796732, LOC107798388, LOC107800877, LOC107801118, LOC107802498, LOC107802868, LOC107805121, LOC107805654, LOC107806448, LOC107811018, LOC107811601, LOC107811952, LOC107812238, LOC107812703, LOC107814026, LOC107814230, LOC107816211, LOC107816883, LOC107817776, LOC107819049, LOC107820107, LOC107821471, LOC107821817, LOC107822299, LOC107823127, LOC107823575, LOC107823642, LOC107824543, LOC107827091, LOC107828711, LOC107829787, LOC107830006, LOC107830376, LOC107830359, LOC107831096 -> Mostly uncharacterized, incl. Nuclear migration along microfilament, and Golgi trans cisterna
LOC107759395, LOC107762032, LOC107761958, LOC107766879, LOC107768440, LOC107768800, LOC107771079, LOC107771724, LOC107774955, LOC107777930, LOC107778021, LOC107778213, LOC107780501, LOC107786386, LOC107786965, LOC107793902, LOC107795842, LOC107796019, LOC107796178, LOC107796732, LOC107798388, LOC107800877, LOC107801118, LOC107802498, LOC107802868, LOC107805121, LOC107805654, LOC107806448, LOC107811018, LOC107811952, LOC107812238, LOC107812703, LOC107814026, LOC107814230, LOC107816211, LOC107816883, LOC107817776, LOC107819049, LOC107820107, LOC107821471, LOC107821817, LOC107822299, LOC107823575, LOC107823642, LOC107824543, LOC107828711, LOC107829787, LOC107830006, LOC107830376, LOC107830359, LOC107831096 -> Mostly uncharacterized, incl. Nuclear migration along microfilament, and Golgi trans cisterna
LOC107759395, LOC107762032, LOC107761958, LOC107768440, LOC107768800, LOC107771724, LOC107774955, LOC107778021, LOC107778213, LOC107780501, LOC107786386, LOC107786965, LOC107793902, LOC107796178, LOC107801118, LOC107802498, LOC107805121, LOC107806448, LOC107811952, LOC107812703, LOC107814026, LOC107814230, LOC107817776, LOC107820107, LOC107821817, LOC107822299, LOC107823575, LOC107823642, LOC107828711, LOC107829787, LOC107830006, LOC107830376, LOC107830359, LOC107831096 -> Mostly uncharacterized, incl. Nuclear migration along microfilament, and BLTP2/FMP27/Hobbit, C-terminal
LOC107759395, LOC107762032, LOC107761958, LOC107771724, LOC107774955, LOC107778021, LOC107778213, LOC107780501, LOC107786965, LOC107793902, LOC107796178, LOC107801118, LOC107802498, LOC107805121, LOC107806448, LOC107811952, LOC107812703, LOC107814026, LOC107814230, LOC107817776, LOC107821817, LOC107823575, LOC107823642, LOC107828711, LOC107829787, LOC107830006, LOC107830376, LOC107830359, LOC107831096 -> Mostly uncharacterized, incl. Nuclear migration along microfilament, and BLTP2/FMP27/Hobbit, C-terminal
LOC107762032, LOC107761958, LOC107771724, LOC107778021, LOC107778213, LOC107780501, LOC107786965, LOC107793902, LOC107796178, LOC107801118, LOC107802498, LOC107805121, LOC107806448, LOC107811952, LOC107812703, LOC107814026, LOC107814230, LOC107817776, LOC107830006, LOC107830359, LOC107831096 -> Mostly uncharacterized, incl. BLTP2/FMP27/Hobbit, C-terminal, and Nuclear migration along microfilament
LOC107762032, LOC107761958, LOC107771724, LOC107778021, LOC107778213, LOC107780501, LOC107801118, LOC107805121, LOC107806448, LOC107811952, LOC107814026, LOC107814230, LOC107817776, LOC107830006, LOC107830359 -> Mixed, incl. Domain of unknown function (DUF3475), and Regulation of cytoplasmic translation
LOC107762032, LOC107778021, LOC107801118, LOC107806448, LOC107817776 -> Mixed, incl. Regulation of cytoplasmic translation, and BLTP2/FMP27/Hobbit, C-terminal
LOC107761958, LOC107771724, LOC107780501, LOC107805121, LOC107811952, LOC107830006 -> Mixed, incl. Tumour suppressing sub-chromosomal transferable candidate 4, and Nuclear migration along microfilament
LOC107786965, LOC107793902, LOC107796178, LOC107802498, LOC107812703, LOC107831096 -> Mixed, incl. BLTP2/FMP27/Hobbit, C-terminal, and Protein of unknown function (DUF1644)
LOC107766879, LOC107777930, LOC107795842, LOC107796019, LOC107796732, LOC107798388, LOC107800877, LOC107805654, LOC107811018, LOC107812238, LOC107816211, LOC107816883, LOC107821471, LOC107824543 -> Mostly uncharacterized, incl. Chlorophyllase enzyme, and Mediator of RNA polymerase II transcription subunit 33A/B
LOC107795842, LOC107796732, LOC107800877, LOC107805654, LOC107812238, LOC107816211, LOC107821471 -> Mixed, incl. ETO1-like, and Nuclear migration along microfilament
LOC107766879, LOC107777930, LOC107796019, LOC107798388, LOC107811018, LOC107816883, LOC107824543 -> Mixed, incl. Chlorophyllase enzyme, and Mediator of RNA polymerase II transcription subunit 33A/B
LOC107767485, LOC107767645, LOC107779825, LOC107781802, LOC107782171, LOC107782227, LOC107782535, LOC107786078, LOC107811876, LOC107823397, LOC107824175, LOC107825726 -> Mixed, incl. GBF-interacting protein 1, and Tumour suppressing sub-chromosomal transferable candidate 4
LOC107767485, LOC107767645, LOC107779825, LOC107782227, LOC107782535, LOC107824175 -> Mixed, incl. Tumour suppressing sub-chromosomal transferable candidate 4, and GBF-interacting protein 1
LOC107771278, LOC107773519, LOC107800177, LOC107803170, LOC107813962, LOC107830818 -> Ribosomal L18 of archaea, bacteria, mitoch. and chloroplast
LOC107763934, LOC107764486, LOC107770982, LOC107775689, LOC107784662, LOC107787264, LOC107793940, LOC107796036, LOC107801223, LOC107803228, LOC107804964, LOC107812929, LOC107813289, LOC107814875, LOC107819795, LOC107824165, LOC107824540, LOC107828603, LOC107832767 -> Mixed, incl. Domain of unknown function DUF629, and PGR5-like protein 1
